A KEGG organism pathway
Organism: Riemerella anatipestifer ATCC 11845 = DSM 15868 (Prokaryotes > Bacteria > Bacteroidota > Riemerella)
Genes are placed on KEGG's reference pathway by orthology. The organism may not use every step.

[Reaction sequence 1]
1) 5-Phospho-alpha-D-ribose 1-diphosphate + L-Glutamine => 5-Phosphoribosylamine. 5-Phosphoribosylamine + Diphosphate + L-Glutamate <=> L-Glutamine + 5-Phospho-alpha-D-ribose 1-diphosphate + H2O (R01072, EC 2.4.2.14). Catalysed by amidophosphoribosyltransferase: Riean_0250.
2) 5-Phosphoribosylamine => 5'-Phosphoribosylglycinamide. ATP + 5-Phosphoribosylamine + Glycine <=> ADP + Orthophosphate + 5'-Phosphoribosylglycinamide (R04144, EC 6.3.4.13). Catalysed by phosphoribosylamine---glycine ligase: Riean_0145.
3) 5'-Phosphoribosylglycinamide => 5'-Phosphoribosyl-N-formylglycinamide. 10-Formyltetrahydrofolate + 5'-Phosphoribosylglycinamide <=> Tetrahydrofolate + 5'-Phosphoribosyl-N-formylglycinamide (R04325, EC 2.1.2.2). Catalysed by phosphoribosylglycinamide formyltransferase 1: Riean_0191.
4) 5'-Phosphoribosyl-N-formylglycinamide => 2-(Formamido)-N1-(5'-phosphoribosyl)acetamidine. ATP + 5'-Phosphoribosyl-N-formylglycinamide + L-Glutamine + H2O <=> ADP + Orthophosphate + 2-(Formamido)-N1-(5'-phosphoribosyl)acetamidine + L-Glutamate (R04463, EC 6.3.5.3). Catalysed by phosphoribosylformylglycinamidine synthase: Riean_0248.
5) 2-(Formamido)-N1-(5'-phosphoribosyl)acetamidine => Aminoimidazole ribotide. ATP + 2-(Formamido)-N1-(5'-phosphoribosyl)acetamidine <=> ADP + Orthophosphate + Aminoimidazole ribotide (R04208, EC 6.3.3.1). Catalysed by phosphoribosylformylglycinamidine cyclo-ligase: Riean_0190.
6) Aminoimidazole ribotide => 5-Carboxyamino-1-(5-phospho-D-ribosyl)imidazole. ATP + Aminoimidazole ribotide + HCO3- <=> ADP + Orthophosphate + 5-Carboxyamino-1-(5-phospho-D-ribosyl)imidazole (R07404, EC 6.3.4.18). Catalysed by 5-(carboxyamino)imidazole ribonucleotide synthase: Riean_0645.
7) 5-Carboxyamino-1-(5-phospho-D-ribosyl)imidazole <=> 1-(5-Phospho-D-ribosyl)-5-amino-4-imidazolecarboxylate (R07405, EC 5.4.99.18). Catalysed by 5-(carboxyamino)imidazole ribonucleotide mutase: Riean_0646.
8) 1-(5-Phospho-D-ribosyl)-5-amino-4-imidazolecarboxylate <=> 1-(5'-Phosphoribosyl)-5-amino-4-(N-succinocarboxamide)-imidazole. ATP + 1-(5-Phospho-D-ribosyl)-5-amino-4-imidazolecarboxylate + L-Aspartate <=> ADP + Orthophosphate + 1-(5'-Phosphoribosyl)-5-amino-4-(N-succinocarboxamide)-imidazole (R04591, EC 6.3.2.6). Catalysed by phosphoribosylaminoimidazole-succinocarboxamide synthase: Riean_0249.
9) 1-(5'-Phosphoribosyl)-5-amino-4-(N-succinocarboxamide)-imidazole <=> 1-(5'-Phosphoribosyl)-5-amino-4-imidazolecarboxamide. 1-(5'-Phosphoribosyl)-5-amino-4-(N-succinocarboxamide)-imidazole <=> Fumarate + 1-(5'-Phosphoribosyl)-5-amino-4-imidazolecarboxamide (R04559, EC 4.3.2.2). Catalysed by adenylosuccinate lyase: Riean_0391.
10) 1-(5'-Phosphoribosyl)-5-amino-4-imidazolecarboxamide => 1-(5'-Phosphoribosyl)-5-formamido-4-imidazolecarboxamide. 10-Formyltetrahydrofolate + 1-(5'-Phosphoribosyl)-5-amino-4-imidazolecarboxamide <=> Tetrahydrofolate + 1-(5'-Phosphoribosyl)-5-formamido-4-imidazolecarboxamide (R04560, EC 2.1.2.3). Catalysed by phosphoribosylaminoimidazolecarboxamide formyltransferase / IMP cyclohydrolase: IMP cyclohydrolase (Riean_0282).
11) 1-(5'-Phosphoribosyl)-5-formamido-4-imidazolecarboxamide <=> IMP. IMP + H2O <=> 1-(5'-Phosphoribosyl)-5-formamido-4-imidazolecarboxamide (R01127, EC 3.5.4.10). Catalysed by phosphoribosylaminoimidazolecarboxamide formyltransferase / IMP cyclohydrolase: IMP cyclohydrolase.

[Reaction sequence 2]
1) IMP => Xanthosine 5'-phosphate. IMP + NAD+ + H2O <=> Xanthosine 5'-phosphate + NADH + H+ (R01130, EC 1.1.1.205). Catalysed by IMP dehydrogenase: Riean_1474.
2) Xanthosine 5'-phosphate => GMP. ATP + Xanthosine 5'-phosphate + Ammonia <=> AMP + Diphosphate + GMP (R01230, EC 6.3.5.2). Catalysed by GMP synthase (glutamine-hydrolysing): Riean_0146. Alternatively: ATP + Xanthosine 5'-phosphate + L-Glutamine + H2O <=> AMP + Diphosphate + GMP + L-Glutamate (R01231, EC 6.3.5.2). Catalysed by GMP synthase (glutamine-hydrolysing): Riean_0146.
3) GMP <=> GDP. ATP + GMP <=> ADP + GDP (R00332, EC 2.7.4.8). Catalysed by guanylate kinase: Riean_1528.
4) GDP <=> GTP. ATP + GDP <=> ADP + GTP (R00330, EC 2.7.4.6). Catalysed by nucleoside-diphosphate kinase: Riean_1707.

[Reaction sequence 3]
1) IMP => N6-(1,2-Dicarboxyethyl)-AMP. GTP + IMP + L-Aspartate <=> GDP + Orthophosphate + N6-(1,2-Dicarboxyethyl)-AMP (R01135, EC 6.3.4.4). Catalysed by adenylosuccinate synthase: Riean_0255.
2) N6-(1,2-Dicarboxyethyl)-AMP => AMP. N6-(1,2-Dicarboxyethyl)-AMP <=> Fumarate + AMP (R01083, EC 4.3.2.2). Catalysed by adenylosuccinate lyase: Riean_0391.
3) AMP <=> ADP. ATP + AMP <=> 2 ADP (R00127, EC 2.7.4.3). Catalysed by adenylate kinase: Riean_0077.
4) ADP <=> ATP. ATP + NDP <=> ADP + Nucleoside triphosphate (R00331, EC 2.7.4.6). Catalysed by nucleoside-diphosphate kinase: Riean_1707.

[Reaction sequence 4]
1) ADP => dADP. dADP + Thioredoxin disulfide + H2O <=> Thioredoxin + ADP (R02017, EC 1.17.4.1). Catalysed by ribonucleoside-diphosphate reductase alpha chain: Riean_0821; ribonucleoside-diphosphate reductase beta chain: Riean_0822.
2) dADP <=> dATP. ATP + dADP <=> ADP + dATP (R01137, EC 2.7.4.6). Catalysed by nucleoside-diphosphate kinase: Riean_1707.
3) New starting compound: GDP => dGDP. dGDP + Thioredoxin disulfide + H2O <=> GDP + Thioredoxin (R02019, EC 1.17.4.1). Catalysed by ribonucleoside-diphosphate reductase alpha chain: Riean_0821; ribonucleoside-diphosphate reductase beta chain: Riean_0822.
4) dGDP <=> dGTP. ATP + dGDP <=> ADP + dGTP (R01857, EC 2.7.4.6). Catalysed by nucleoside-diphosphate kinase: Riean_1707.
5) New starting compound: CDP => dCDP. dCDP + Thioredoxin disulfide + H2O <=> Thioredoxin + CDP (R02024, EC 1.17.4.1). Catalysed by ribonucleoside-diphosphate reductase alpha chain: Riean_0821; ribonucleoside-diphosphate reductase beta chain: Riean_0822.
6) dCDP => dCTP. ATP + dCDP <=> ADP + dCTP (R02326, EC 2.7.4.6). Catalysed by nucleoside-diphosphate kinase: Riean_1707.
7) New starting compound: UDP => dUDP. dUDP + Thioredoxin disulfide + H2O <=> Thioredoxin + UDP (R02018, EC 1.17.4.1). Catalysed by ribonucleoside-diphosphate reductase alpha chain: Riean_0821; ribonucleoside-diphosphate reductase beta chain: Riean_0822.
8) dUDP => dUTP. ATP + dUDP <=> ADP + dUTP (R02331, EC 2.7.4.6). Catalysed by nucleoside-diphosphate kinase: Riean_1707.

[Reaction sequence 5 (genes listed for only part of it)]
1) GMP => Guanosine. GMP + H2O <=> Guanosine + Orthophosphate (R01227, EC 3.1.3.5). Catalysed by 5'-nucleotidase: Riean_0428; 5'/3'-nucleotidase: Riean_1178.
2) Guanosine <=> Guanine. Guanosine + Orthophosphate <=> Guanine + alpha-D-Ribose 1-phosphate (R02147, EC 2.4.2.1). Catalysed by purine-nucleoside phosphorylase: Riean_0659.
3) Guanine => Xanthine. Reaction R01676. No gene is listed for this step.
4) Xanthine => Urate. Reaction R02103 or R02107. No gene is listed for this step.

[Further reactions]
IMP => Inosine. IMP + H2O <=> Inosine + Orthophosphate (R01126, EC 3.1.3.5). Catalysed by 5'-nucleotidase: Riean_0428; 5'/3'-nucleotidase: Riean_1178.
AMP => Adenosine. AMP + H2O <=> Adenosine + Orthophosphate (R00183, EC 3.1.3.5). Catalysed by 5'-nucleotidase: Riean_0428; 5'/3'-nucleotidase: Riean_1178.
Inosine <=> Hypoxanthine. Inosine + Orthophosphate <=> Hypoxanthine + alpha-D-Ribose 1-phosphate (R01863, EC 2.4.2.1). Catalysed by purine-nucleoside phosphorylase: Riean_0659.
5-Hydroxyisourate => 5-Hydroxy-2-oxo-4-ureido-2,5-dihydro-1H-imidazole-5-carboxylate. 5-Hydroxyisourate + H2O <=> 5-Hydroxy-2-oxo-4-ureido-2,5-dihydro-1H-imidazole-5-carboxylate (R06601, EC 3.5.2.17). Catalysed by 5-hydroxyisourate hydrolase: Riean_0115, Riean_0369, Riean_1137.
D-Ribose 5-phosphate => 5-Phospho-alpha-D-ribose 1-diphosphate. ATP + D-Ribose 5-phosphate <=> AMP + 5-Phospho-alpha-D-ribose 1-diphosphate (R01049, EC 2.7.6.1). Catalysed by ribose-phosphate pyrophosphokinase: Riean_1258.
1-(5'-Phosphoribosyl)-5-amino-4-imidazolecarboxamide <=> 5-Amino-4-imidazolecarboxyamide. 1-(5'-Phosphoribosyl)-5-amino-4-imidazolecarboxamide + Diphosphate <=> 5-Amino-4-imidazolecarboxyamide + 5-Phospho-alpha-D-ribose 1-diphosphate (R04378, EC 2.4.2.7). Catalysed by adenine phosphoribosyltransferase: Riean_1202.
Adenine => Hypoxanthine. Adenine + H2O <=> Hypoxanthine + Ammonia (R01244, EC 3.5.4.2). Catalysed by adenine deaminase: Riean_1091.
Hypoxanthine => IMP. IMP + Diphosphate <=> Hypoxanthine + 5-Phospho-alpha-D-ribose 1-diphosphate (R01132, EC 2.4.2.8). Catalysed by hypoxanthine phosphoribosyltransferase: Riean_0076.
Adenine <=> Deoxyadenosine. Deoxyadenosine + Orthophosphate <=> Adenine + 2-Deoxy-D-ribose 1-phosphate (R02557, EC 2.4.2.1). Catalysed by purine-nucleoside phosphorylase: Riean_0659.
Deoxyadenosine => dAMP. ATP + Deoxyadenosine <=> ADP + dAMP (R02089, EC 2.7.1.76). Catalysed by deoxyadenosine/deoxycytidine kinase: Riean_0136.
dAMP <=> dADP. ATP + dAMP <=> ADP + dADP (R01547, EC 2.7.4.3). Catalysed by adenylate kinase: Riean_0077.
dAMP <=> Deoxyadenosine. dAMP + H2O <=> Deoxyadenosine + Orthophosphate (R02088, EC 3.1.3.5). Catalysed by 5'-nucleotidase: Riean_0428; 5'/3'-nucleotidase: Riean_1178.
Deoxyinosine <=> Hypoxanthine. Deoxyinosine + Orthophosphate <=> Hypoxanthine + 2-Deoxy-D-ribose 1-phosphate (R02748, EC 2.4.2.1). Catalysed by purine-nucleoside phosphorylase: Riean_0659.
AMP <=> Adenine. AMP + Diphosphate <=> Adenine + 5-Phospho-alpha-D-ribose 1-diphosphate (R00190, EC 2.4.2.7). Catalysed by adenine phosphoribosyltransferase: Riean_1202.
Adenosine <=> Adenine. Adenosine + Orthophosphate <=> Adenine + alpha-D-Ribose 1-phosphate (R01561, EC 2.4.2.1). Catalysed by purine-nucleoside phosphorylase: Riean_0659.
Xanthine => Xanthosine 5'-phosphate. Xanthosine 5'-phosphate + Diphosphate <=> Xanthine + 5-Phospho-alpha-D-ribose 1-diphosphate (R02142, EC 2.4.2.8). Catalysed by hypoxanthine phosphoribosyltransferase: Riean_0076.
Xanthosine 5'-phosphate => Xanthosine. Xanthosine 5'-phosphate + H2O <=> Xanthosine + Orthophosphate (R02719, EC 3.1.3.5). Catalysed by 5'-nucleotidase: Riean_0428; 5'/3'-nucleotidase: Riean_1178.
Xanthosine <=> Xanthine. Xanthosine + Orthophosphate <=> Xanthine + alpha-D-Ribose 1-phosphate (R02297, EC 2.4.2.1). Catalysed by purine-nucleoside phosphorylase: Riean_0659.
Urea => HCO3- + Ammonia. Urea + 2 H2O <=> HCO3- + 2 Ammonia (R13420, EC 3.5.1.5). Catalysed by urease subunit alpha: Riean_0918; urease subunit beta: Riean_0919; urease subunit gamma: Riean_0920.
Guanine => GMP. GMP + Diphosphate <=> Guanine + 5-Phospho-alpha-D-ribose 1-diphosphate (R01229, EC 2.4.2.8). Catalysed by hypoxanthine phosphoribosyltransferase: Riean_0076.
dGTP => dGMP. dGTP + H2O <=> dGMP + Diphosphate (R01855, EC 3.6.1.-). Catalysed by XTP/dITP diphosphohydrolase: Riean_0073.
dGMP <=> Deoxyguanosine. dGMP + H2O <=> Deoxyguanosine + Orthophosphate (R01968, EC 3.1.3.5). Catalysed by 5'-nucleotidase: Riean_0428; 5'/3'-nucleotidase: Riean_1178.
dGMP <=> dGDP. ATP + dGMP <=> ADP + dGDP (R02090, EC 2.7.4.8). Catalysed by guanylate kinase: Riean_1528.
N6-Succino-2-amino-2'-deoxyadenylate => dZMP. N6-Succino-2-amino-2'-deoxyadenylate <=> dZMP + Fumarate (R12851, EC 4.3.2.2). Catalysed by adenylosuccinate lyase: Riean_0391.
dZMP => dZDP. dZMP + ATP <=> dZDP + ADP (R12852, EC 2.7.4.8). Catalysed by guanylate kinase: Riean_1528.
dZDP => dZTP. dZDP + ATP <=> dZTP + ADP (R12853, EC 2.7.4.6). Catalysed by nucleoside-diphosphate kinase: Riean_1707.
Deoxyguanosine <=> Guanine. Deoxyguanosine + Orthophosphate <=> Guanine + 2-Deoxy-D-ribose 1-phosphate (R01969, EC 2.4.2.1). Catalysed by purine-nucleoside phosphorylase: Riean_0659.
dGTP => Deoxyguanosine. dGTP + H2O <=> Deoxyguanosine + Triphosphate (R01856, EC 3.1.5.1). Catalysed by dGTPase: Riean_0156.
GTP => Guanosine 3'-diphosphate 5'-triphosphate. ATP + GTP <=> AMP + Guanosine 3'-diphosphate 5'-triphosphate (R00429, EC 2.7.6.5). Catalysed by GTP diphosphokinase / guanosine-3',5'-bis(diphosphate) 3'-diphosphatase: Riean_0227.
Guanosine 3'-diphosphate 5'-triphosphate <=> Guanosine 3',5'-bis(diphosphate). Guanosine 3'-diphosphate 5'-triphosphate + H2O <=> Guanosine 3',5'-bis(diphosphate) + Orthophosphate (R03409, EC 3.6.1.11, 3.6.1.40). Catalysed by exopolyphosphatase / guanosine-5'-triphosphate,3'-diphosphate pyrophosphatase: Riean_0559.
Guanosine 3',5'-bis(diphosphate) <=> GDP. Guanosine 3',5'-bis(diphosphate) + H2O <=> GDP + Diphosphate (R00336, EC 3.1.7.2). Catalysed by GTP diphosphokinase / guanosine-3',5'-bis(diphosphate) 3'-diphosphatase: Riean_0227.
IDP <=> ITP. ATP + IDP <=> ADP + ITP (R00722, EC 2.7.4.6). Catalysed by nucleoside-diphosphate kinase: Riean_1707.
ITP => IMP. ITP + H2O <=> IMP + Diphosphate (R00720, EC 3.6.1.66). Catalysed by XTP/dITP diphosphohydrolase: Riean_0073.
alpha-D-Ribose 1-phosphate <=> D-Ribose 5-phosphate (R01057, EC 5.4.2.2). Catalysed by phosphoglucomutase: Riean_0682.
XTP => Xanthosine 5'-phosphate. XTP + H2O <=> Xanthosine 5'-phosphate + Diphosphate (R02720, EC 3.6.1.66). Catalysed by XTP/dITP diphosphohydrolase: Riean_0073.
dIDP <=> dITP. ATP + dIDP <=> ADP + dITP (R03530, EC 2.7.4.6). Catalysed by nucleoside-diphosphate kinase: Riean_1707.
dITP => 2'-Deoxyinosine 5'-phosphate. dITP + H2O <=> 2'-Deoxyinosine 5'-phosphate + Diphosphate (R03531, EC 3.6.1.66). Catalysed by XTP/dITP diphosphohydrolase: Riean_0073.
3'-AMP => Adenosine. 3'-AMP + H2O <=> Adenosine + Orthophosphate (R01562, EC 3.1.3.6). Catalysed by 5'/3'-nucleotidase: Riean_1178.
Guanosine 3'-phosphate => Guanosine. Guanosine 3'-phosphate + H2O <=> Guanosine + Orthophosphate (R02148, EC 3.1.3.6). Catalysed by 5'/3'-nucleotidase: Riean_1178.

This pathway is Purine metabolism - Riemerella anatipestifer ATCC 11845 = DSM 15868.
KEGG pathway ran00230
Class: Metabolism > Nucleotide metabolism

[Modules complete in this genome]
De novo purine biosynthesis, PRPP + glutamine => IMP (M00048)
Adenine ribonucleotide biosynthesis, IMP => ADP,ATP (M00049)
Guanine ribonucleotide biosynthesis, IMP => GDP,GTP (M00050)
Deoxyribonucleotide biosynthesis, ADP/GDP/CDP/UDP => dATP/dGTP/dCTP/dUTP (M00053)
PRPP biosynthesis, ribose-5P => PRPP (M00005)
